Thiamine biosynthesis in Candidatus Brocadia pituitae

Genome GCA_017347445.1 (Planctomycetota); 7 of 11 orthologous groups present.

- ThiC, 4-amino-2-methyl-5-hydroxymethylpyrimidine (HMP) synthase ThiC (COG0422; EC 4.1.99.17): BPIT_03360 (BBO16044.1, 433 aa), BPIT_18350 (BBO17543.1, 443 aa)
- ThiD, Hydroxymethylpyrimidine/phosphomethylpyrimidine kinase (COG0351; EC 2.7.1.49;EC 2.7.4.7): BPIT_00780 (BBO15786.1, 277 aa)
- ThiS, Sulfur carrier protein ThiS (COG2104): BPIT_02450 (BBO15953.1, 66 aa)
- ThiE, Thiamine monophosphate synthase (COG0352; EC 2.5.1.3): BPIT_11590 (BBO16867.1, 212 aa), BPIT_28170 (BBO18525.1, 215 aa)
- ThiG, Thiazole synthase ThiGH, ThiG subunit (COG2022; EC 2.8.1.10): BPIT_02460 (BBO15954.1, 264 aa)
- ThiH, 2-iminoacetate synthase ThiH (COG1060; EC 4.1.99.19): BPIT_10430 (BBO16751.1, 371 aa), BPIT_13030 (BBO17011.1, 365 aa)
- ThiL, Thiamine monophosphate kinase (COG0611; EC 2.7.4.16): BPIT_16190 (BBO17327.1, 290 aa)
Not found in this genome: ThiI (COG0301), ThiM (COG2145), ThiN (COG1564), ThiR (COG1992)
